A KEGG organism pathway
Organism: Penicillium oxalicum (Eukaryotes > Fungi > Ascomycetes > Eurotiomycetes)
Derived from the reference map by orthology, which does not show that the pathway is active here.
Only part of this genome's gene assignments is listed here.

Interactions and regulation (reference wiring, genes placed by orthology):
- POX_b02544 [RAPTOR] binds POX_f07920 [MTOR].
- The complex of POX_b02544 [RAPTOR] + POX_f07920 [MTOR] inhibits the complex of POX_b02464 [ULK2] + POX_a01021 [ATG13] + POX_b03135 [ATG11] by phosphorylation.
- The complex of POX_b02544 [RAPTOR] + POX_f07920 [MTOR] activates POX_d05284 [IGBP1].
- POX_d05284 [IGBP1] activates POX_d04801 [PPP2C].
- POX_d04801 [PPP2C] inhibits the complex of POX_b02464 [ULK2] + POX_a01021 [ATG13] + POX_b03135 [ATG11] by dephosphorylation.
- POX_b02464 [ULK2] activates POX_a01021 [ATG13].
- POX_a01021 [ATG13] binds POX_b03135 [ATG11].
- POX_a00193 [PIK3C3] activates 1-Phosphatidyl-D-myo-inositol by phosphorylation.

Genes:
- POX_a00193: Phosphatidylinositol 3-kinase [K00914; EC 2.7.1.137]
- POX_d04801: Serine/threonine-protein phosphatase PP2A catalytic subunit [K04382; EC 3.1.3.16]
- POX_f07920: Serine/threonine-protein kinase tor2 [K07203; EC 2.7.11.1]
- POX_b02544: Target of rapamycin complex 1 subunit mip1 [K07204]
- POX_b02464: Serine/threonine-protein kinase atg1 [K08269; EC 2.7.11.1]
- POX_b03135: Autophagy-related protein 11 [K08330]
- POX_a01021: Autophagy-related protein 13 [K08331]
- POX_d04834: hypothetical protein [K08333; EC 2.7.11.1]
- POX_h09814: Vacuolar protein sorting-associated protein 30 [K08334]
- POX_b02495: Autophagy protein [K08339]
- POX_d05284: hypothetical protein [K17606]

This pathway is Autophagy - other - Penicillium oxalicum.
KEGG pathway pou04136
Class: Cellular Processes > Transport and catabolism
